MapMan bin: RNA processing > RNA modification > tRNA methylation > TRM6-TRM61 tRNA adenosine-methyltransferase complex > component TRM61
Species: Quercus lobata
Database: MapMan bin assignment (PLAZA 5.0)
Identifier: 16.5.7.1.1
Parent bin: RNA processing > RNA modification > tRNA methylation > TRM6-TRM61 tRNA adenosine-methyltransferase complex

Genes assigned to this bin (1):
- LOC115976628 (S-adenosyl-L-methionine-dependent methyltransferases superfamily protein)
